EMBL GEMs Marinobacter lipolyticus SM19: Pentose phosphate pathway
Organism: Marinobacter lipolyticus SM19
11 reactions and 10 genes.
The model file names no subsystems; reactions are grouped by the subsystem or pathway that their identifiers have in BiGG, VMH, KEGG or MetaCyc, so a group may be only a fragment of its pathway.

reaction | equation | compartment | EC | gene rule | PMID
G6PDH2r: Glucose 6-phosphate dehydrogenase | D-Glucose 6-phosphate + NADP+ <=> 6-phospho-D-glucono-1,5-lactone + H+ + NADPH | cytosol | 1.1.1.49 | WP_012135987.1 | -
PGL: 6-phosphogluconolactonase | 6-phospho-D-glucono-1,5-lactone + H2O => 6-Phospho-D-gluconate + H+ | cytosol | 3.1.1.31 | WP_012135986.1 | -
EDD: 6-phosphogluconate dehydratase | 6-Phospho-D-gluconate => 2-Dehydro-3-deoxy-D-gluconate 6-phosphate + H2O | cytosol | 4.2.1.12 | WP_012137824.1 or WP_012139581.1 | -
EDA: 2-dehydro-3-deoxy-phosphogluconate aldolase | 2-Dehydro-3-deoxy-D-gluconate 6-phosphate => Glyceraldehyde 3-phosphate + Pyruvate | cytosol | 4.1.2.55 | WP_012135985.1 | -
TALA: Transaldolase | Glyceraldehyde 3-phosphate + Sedoheptulose 7-phosphate <=> D-Erythrose 4-phosphate + D-Fructose 6-phosphate | cytosol | 2.2.1.2 | WP_012136069.1 | -
TKT2: Transketolase | D-Erythrose 4-phosphate + D-Xylulose 5-phosphate <=> D-Fructose 6-phosphate + Glyceraldehyde 3-phosphate | cytosol | 2.2.1.1 | WP_012136685.1 | -
TKT1: Transketolase | Alpha-D-Ribose 5-phosphate + D-Xylulose 5-phosphate <=> Glyceraldehyde 3-phosphate + Sedoheptulose 7-phosphate | cytosol | 2.2.1.1 | WP_012136685.1 | -
G6PI: Glucose 6 phosphate isomerase | D-Glucose 6-phosphate <=> Beta D glucose 6 phosphate | cytosol | 5.3.1.9 | WP_012139298.1 | -
G6PBDH: Beta-D-Glucose-6-phosphate NADP+ 1-oxoreductase | NADP+ + Beta D glucose 6 phosphate => 6-phospho-D-glucono-1,5-lactone + H+ + NADPH | cytosol | 1.1.1.49 | WP_012135987.1 | -
RPI: Ribose-5-phosphate isomerase | Alpha-D-Ribose 5-phosphate <=> D-Ribulose 5-phosphate | cytosol | 5.3.1.6 | WP_012136990.1 | -
RPE: Ribulose 5-phosphate 3-epimerase | D-Ribulose 5-phosphate <=> D-Xylulose 5-phosphate | cytosol | 5.1.3.1 | WP_012137057.1 | -